UMP biosynthesis via de novo pathway in Parvibacter caecicola

Class: Pyrimidine metabolism. Proteins placed by automatic annotation (unreviewed entries).

Sub-pathway: (S)-dihydroorotate from bicarbonate
Step 1 of 3: carbamoyl-phosphate synthase (glutamine-hydrolyzing) (EC 6.3.5.5); glutaminase (EC 3.5.1.2). Genes: carA (E5982_00280, A0A4T9TJF5)
  hydrogencarbonate + L-glutamine + 2 ATP + H2O = carbamoyl phosphate + L-glutamate + 2 ADP + phosphate + 2 H(+) [RHEA:18633]
  L-glutamine + H2O = L-glutamate + NH4(+) [RHEA:15889]
Step 1 of 3: carbamoyl-phosphate synthase (glutamine-hydrolyzing) (EC 6.3.5.5); carbamoyl-phosphate synthase (ammonia) (EC 6.3.4.16). Genes: carB (E5982_00285, A0A4T9TCQ3)
  hydrogencarbonate + L-glutamine + 2 ATP + H2O = carbamoyl phosphate + L-glutamate + 2 ADP + phosphate + 2 H(+) [RHEA:18633]
  hydrogencarbonate + NH4(+) + 2 ATP = carbamoyl phosphate + 2 ADP + phosphate + 2 H(+) [RHEA:18029]
Step 2 of 3: aspartate carbamoyltransferase (EC 2.1.3.2). Genes: pyrB (E5982_00270, A0A3N0AF23)
  carbamoyl phosphate + L-aspartate = N-carbamoyl-L-aspartate + phosphate + H(+) [RHEA:20013]
Step 3 of 3: dihydroorotase (EC 3.5.2.3). Genes: pyrC (E5982_00275, A0A4T9T9Q9)
  (S)-dihydroorotate + H2O = N-carbamoyl-L-aspartate + H(+) [RHEA:24296]

Sub-pathway: UMP from orotate
Step 1 of 2: orotate phosphoribosyltransferase (EC 2.4.2.10). Genes: pyrE (E5982_01490, A0A3N0AD63)
  orotidine 5'-phosphate + diphosphate = orotate + 5-phospho-alpha-D-ribose 1-diphosphate [RHEA:10380]
Step 2 of 2: orotidine-5'-phosphate decarboxylase (EC 4.1.1.23). Genes: pyrF (E5982_00300, A0A4V5KJZ4)
  orotidine 5'-phosphate + H(+) = UMP + CO2 [RHEA:11596]

Not placed at a step:
Member. Genes: pyrD (E5982_00295, A0A4T9TBF0)
  (S)-dihydroorotate + A = orotate + AH2 [RHEA:18073]
Other members. Genes: pyrK (E5982_00290, A0A4T9T990)
